# OB01G48740 targets (part 3 of 3)

Organism: Oryza brachyantha
Source: PlantRegMap
Method: promoter scan with the factor's binding motif, no further support

Genes with the motif in their promoter, continued:
OB02G42740, OB0042G10040, OB09G15420, OB06G24140, OB03G20890, OB07G10160, OB04G21400, OB02G27760, OB11G12270, OB03G27050, OB03G18380, OB08G25370, OB03G36280, OB12G26260, OB05G24800, OB02G15590, OB03G30660, OB03G44120, OB07G14980, OB09G13280, OB05G32610, OB05G15320, OB01G33840, OB06G15440, OB11G16720,
OB05G19830, OB05G21810, OB11G27080, OB07G17910, OB02G45570, OB05G24400, OB09G24140, OB01G14940, OB06G15970, OB11G17630, OB11G21910, OB01G11540, OB08G12760, OB05G23170, OB01G14760, OB12G15490, OB06G15560, OB07G16760, OB01G52510, OB05G18910, OB07G18260, OB11G25750, OB07G21730, OB01G36070, OB03G15110,
OB05G19020, OB03G39070, OB04G14370, OB08G14830, OB11G23580, OB07G29410, OB10G21070, OB08G17150, OB01G29920, OB03G10040, OB10G26640, OB12G13380, OB0037G10180, OB01G26670, OB05G35190, OB10G10030, OB09G22710, OB02G38080, OB01G19330, OB11G26280, OB01G51300, OB07G31340, OB02G36940, OB05G34360, OB11G14460,
OB05G14880, OB01G34600, OB03G47200, OB03G23280, OB01G47780, OB02G18450, OB01G21710, OB06G13600, OB09G24330, OB02G45020, OB01G43500, OB01G45990, OB03G18090, OB02G44470, OB06G18320, OB01G31180, OB01G28640, OB02G27020, OB09G24670, OB07G26450, OB01G35730, OB09G16500, OB02G28710, OB03G20290, OB03G19810,
OB06G25500, OB08G18990, OB06G10370, OB01G25720, OB10G20530, OB03G23580, OB09G17340, OB01G20910, OB09G24900, OB01G51940, OB02G29620, OB12G12210, OB11G23720, OB10G14880, OB10G23470, OB05G17390, OB09G16650, OB08G28280, OB06G13890, OB10G16720, OB05G27820, OB05G21530, OB05G31990, OB05G25090, OB10G24850,
OB03G18110, EPlOBRG00000001490, OB04G37300, OB01G23060, OB04G31930, OB03G27830, OB12G25030, OB02G40720, OB02G35720, OB02G30750, OB02G13140, OB01G15000, OB05G32020, OB11G18500, OB07G11150, OB02G33200, OB04G27900, OB02G34310, OB10G18180, OB02G15390, OB04G14040, OB08G21400, OB07G20280, OB03G47690, OB06G32000,
OB02G24550, OB01G18740, OB04G30950, OB08G25710, OB06G29400, OB10G12200, OB10G12920, OB11G24460, OB03G19660, OB04G14200, OB01G49760, OB01G19320, OB02G12750, OB05G24970, OB04G13310, OB06G30250, OB08G19050, OB01G35070, OB03G11090, OB06G20260, OB02G16130, OB08G24160, OB08G12740, OB03G12210, OB04G19740,
OB12G19670, OB04G24080, OB05G28410, OB09G25750, OB11G26420, OB01G17000, OB11G12750, OB05G13450, OB06G27680, OB03G48770, OB09G16760, OB12G24990, OB01G18540, OB04G36020, OB10G24540, OB08G23950, OB03G28210, OB06G12710, OB08G25120, OB01G23620, OB03G35480, OB04G16570, OB06G30780, OB01G41890, OB03G45430,
OB08G20340, OB01G18650, OB05G32870, OB05G14320, OB03G42610, OB03G24650, OB12G12800, OB12G26800, OB01G19760, OB06G16670, OB10G11680, OB06G24530, OB0047G10120, OB08G17610, OB04G20070, OB10G22640, OB01G34910, OB05G24020, OB06G25330, OB07G21090, OB02G19910, OB02G41700, OB07G28400, EPlOBRG00000001198, OB10G18560,
OB05G30330, OB02G18540, OB03G38000, OB01G26760, OB05G10060, OB04G27220, OB09G13190, OB11G12840, OB12G24050, OB01G19690, EPlOBRG00000001987, OB05G24070, OB09G22270, OB07G31900, OB08G23580, OB05G27800, OB10G19900, OB12G15420, OB07G11780, OB03G44420, OB07G23760, OB09G20450, OB0044G10010, OB0272G10010, OB04G26970,
OB04G21870, OB10G22650, OB05G22760, OB08G18120, OB05G26820, OB12G20060, OB03G14750, OB08G13000, OB01G26640, OB10G21100, OB04G16650, OB02G31150, OB08G22310, OB05G31690, OB06G22260, OB05G13220, OB08G20820, OB08G27240, OB07G30990, OB01G14000, OB05G15900, OB11G17990, OB0209G10040, OB03G11270, OB07G28300,
OB05G31900, OB02G23530, OB04G24360, OB08G11120, OB04G24520, OB05G31000, OB05G18020, EPlOBRG00000001903, OB12G19590, OB02G26650, OB04G23180, EPlOBRG00000000554, OB12G24750, OB02G19760, OB02G43160, OB01G34690, OB02G23010, OB06G29960, OB07G29210, OB05G25950, OB05G16380, OB07G16940, OB04G14960, EPlOBRG00000000560, OB07G15220,
OB06G23410, OB03G35990, OB12G24450, OB11G12660, OB02G44640, OB01G53860, OB01G12070, OB03G36850, OB04G20380, OB07G12000, OB06G32100, OB07G26950, OB05G31980, OB01G52060, OB01G49580, OB06G32170, OB06G33880, OB02G35240, OB07G22560, OB01G47520, OB11G11270, OB05G30160, OB04G34810, OB04G34470, OB01G15440,
OB04G35670, OB06G16430, OB02G13460, OB02G41580, OB11G18220, OB05G33170, OB06G22770, OB01G50230, OB12G10660, OB01G15140, OB0113G10020, OB01G14920, OB01G33130, OB05G22180, OB01G38750, OB05G33700, OB02G13320, OB05G15140, OB10G24390, OB03G18290, OB06G16210, OB04G26980, OB07G21240, OB04G36280, OB08G26450,
OB01G54630, OB05G22130, OB06G32580, OB03G19410, OB02G31920, OB05G27070, OB03G28980, OB03G45550, OB01G46600, OB02G43630, OB05G22120, OB09G18910, OB01G17070, OB08G21920, OB06G13370, OB0118G10030, OB07G32240, OB01G41690, OB11G17640, OB05G23960, OB02G31960, OB04G16210, OB06G12900, OB08G11460, OB01G22310,
EPlOBRG00000001354, OB01G27010, OB03G48110, OB11G23590, OB01G11910, OB08G23870, OB09G10060, OB04G31290, OB02G43120, OB04G21480, OB01G31010, OB01G35020, OB11G20680, OB09G27110, OB03G17720, OB06G20820, OB07G24950, OB01G30170, OB08G27230, OB06G10960, OB11G13510, OB01G24760, OB02G14280, OB04G11180, OB01G30710,
OB04G17550, OB06G15720, OB01G21470, OB08G10610, OB07G18010, OB07G15900, OB0041G10040, OB07G25230, OB04G11380, OB04G36990, OB11G16400, OB12G25680, OB09G18630, OB06G12350, OB09G24680, OB03G42920, OB06G35910, OB01G17510, OB03G45440, OB05G19030, OB09G23200, OB05G29610, OB05G34450, OB06G10400, OB03G38280,
OB01G23630, OB02G40710, OB06G31650, OB12G24460, OB09G22900, OB01G32360, OB01G21160, OB03G39670, OB0091G10020, OB07G25260, OB07G29250, OB02G23000, OB0295G10010, OB03G38330, OB08G16250, OB03G20180, OB03G19800, OB05G12340, OB02G12950, OB04G37140, OB09G20680, OB11G11510, OB11G24450, OB02G23710, OB03G16390,
OB08G26590, OB08G12970, OB12G13400, OB04G15450, OB08G21120, OB03G31360, OB06G10180, OB08G20890, OB05G32940, OB01G28630, OB01G16000, OB01G53290, OB04G30780, OB09G26570, OB11G15420, OB03G24920, OB07G10090, OB01G50690, OB08G13070, OB07G28900, OB07G15140, OB12G24720, OB12G15950, OB04G21410, OB08G14520,
OB01G44030, OB02G18240, OB08G10140, OB05G11530, OB03G15260, OB06G20830, OB12G19000, OB11G15720, OB02G32640, OB10G22280, OB01G23580, OB06G16570, OB07G13560, OB11G22030, OB03G38870, OB01G48390, OB03G38100, OB02G31870, EPlOBRG00000002022, OB05G27500, OB07G31060, OB09G21420, OB08G18370, OB05G17330, OB03G45620,
OB02G30610, OB02G35410, OB03G34600, OB01G37950, OB04G36690, OB12G23890, OB09G21760, OB01G31810, OB09G21600, OB12G22710, OB06G11410, OB02G18990, OB02G42350, OB01G23890, OB03G35130, OB05G32780, OB06G31770, OB02G33550, OB01G25650, OB03G30800, OB02G15980, OB01G51320, OB09G24820, OB12G21190, OB02G34030,
OB0113G10030, OB04G33340, OB01G51530, OB08G20960, OB04G17880, OB02G19070, OB06G16510, OB11G14440, OB01G49920, OB01G22080, OB06G11330, OB07G19180, OB05G31350, OB08G25280, OB08G22850, OB01G22560, OB08G23730, OB06G28180, OB02G43060, OB03G43710, OB11G17390, OB01G21660, OB03G26030, OB05G15430, OB07G11470,
OB08G25540, OB04G35910, OB0116G10020, OB02G11120, OB02G26320, OB01G37690, OB07G27520, OB06G13850, OB04G34320, OB01G25240, OB10G20960, OB01G15960, OB06G11770, OB03G30110, OB08G30780, OB02G13800, OB09G27290, OB07G24380, OB05G31090, OB04G13720, OB05G13900, EPlOBRG00000001737, OB06G11760, OB03G27740, OB03G23090,
OB07G24200, OB03G19770, OB06G30130, OB11G22750, OB10G23320, OB03G33210, OB04G17210, OB06G14760, OB02G24000, OB12G13610, OB05G29400, OB01G54730, OB08G21670, OB05G18230, OB10G11590, OB01G48460, OB01G20160, OB02G38690, OB01G33150, OB07G22200, OB03G39350, OB06G10490, OB02G27910, OB04G20900, OB06G17440,
OB05G19990, OB03G41820, OB10G16020, OB10G20840, OB01G47350, OB01G13820, OB08G14150, OB12G15670, OB07G25250, OB07G20720, OB12G23360, OB11G16440, OB08G15030, OB08G24820, OB08G10750, OB08G11410, OB03G34890, OB01G17190, OB11G19340, OB06G18010, OB05G19840, OB05G11200, OB02G39280, OB01G11600, OB01G19990,
OB06G28000, OB06G11150, OB03G47550, OB12G18280, OB12G15100, OB03G48360, OB10G17270, OB11G16290, OB04G23620, OB07G30470, OB04G32280, OB04G32780, OB11G10480, OB04G13050, OB04G33840, OB06G35740, OB05G15870, OB03G21830, OB10G16930, OB07G28210, OB12G15650, OB08G17100, OB02G16570, OB04G21690, OB08G11330,
OB03G24600, COQ6, OB12G20080, OB01G24610, OB01G23240, OB10G13750, OB07G17680, OB10G18730, OB01G10460, OB03G21320, OB09G11740, OB03G29450, OB03G22980, OB09G17200, OB02G40340, OB04G22000, OB03G27890, OB06G13460, OB07G23270, OB04G14620, OB02G44790, OB02G25210, OB12G21530, OB01G31220, OB10G27000,
OB08G11220, OB12G14560, OB03G43130, OB01G18590, OB01G50980, OB03G46800, OB10G24830, OB09G21480, OB11G13960, OB03G30020, OB02G10100, OB01G41110, OB10G26080, OB02G14550, OB10G27060, OB0119G10050, OB11G16300, OB02G16880, OB07G30370, OB02G15610, OB01G35710, OB07G13380, OB02G35090, OB07G30950, OB03G17990,
OB01G45310, OB01G52140, OB07G27850, OB09G13360, OB10G26760, OB12G23160, OB03G11610, OB05G28170, OB11G25720, OB04G13300, OB05G17720, OB02G44710, OB10G17050, OB10G23240, EPlOBRG00000001643, OB10G14810, OB10G19000, OB06G27850, OB05G31110, OB06G14250, OB04G32320, OB11G17870, OB03G30790, OB02G27540, OB01G12840,
OB02G40430, OB01G35800, OB02G45530, OB09G10690, OB02G10600, OB01G30100, OB04G16460, OB01G28980, OB05G17680, OB10G26040, OB07G30770, OB11G27320, OB09G24860, OB05G12790, OB02G42170, OB03G27010, OB07G10120, OB12G25760, OB06G32110, OB02G13410, OB04G35940, OB02G11470, OB01G16640, OB03G37640, OB06G17170,
OB03G20950, OB10G10160, OB02G36440, OB01G45550, OB03G40710, OB09G25400, OB03G20900, OB12G15310, OB11G15580, OB01G54390, OB03G18670, OB12G17710, OB11G18790, OB09G11700, OB06G29010, OB06G27600, OB09G12220, OB03G36910, OB02G43760, OB08G19080, OB07G22510, OB04G15940, OB01G10560, OB12G23120, OB06G35390,
OB07G12590, OB08G11180, OB03G23820, OB02G18000, OB05G29310, OB02G15520, OB12G25930, OB12G10610, OB07G24470, OB03G33590, OB10G15430, OB08G22430, OB03G42780, OB10G24870, OB11G15620, OB06G31880, OB04G14990, OB10G10610, OB11G17690, OB02G19730, OB05G29730, OB07G12070, OB02G25920, OB09G15050, OB06G14870,
OB11G18320, OB03G15800, OB07G11550, OB11G26900, OB05G30510, OB08G17750, OB03G40490, OB06G34620, OB08G21680, OB04G15340, OB11G11750, OB10G26490, OB02G15850, OB06G16620, OB08G26770, OB10G16610, OB12G13470, OB01G53100, OB06G30790, OB06G11800, OB03G22260, OB03G38700, OB01G36160, OB02G29230, OB02G34720,
OB03G12770, OB06G21590, OB05G15850, OB08G16680, OB03G42880, OB11G13380, OB07G19570, OB02G15020, OB08G27070, OB06G34360, OB02G43110, OB02G32580, OB08G23720, EPlOBRG00000001056, OB04G13510, OB05G30710, OB08G19830, OB11G24750, OB06G24150, OB11G17380, OB01G26100, OB04G32110, OB05G12950, OB01G52190, OB01G32040,
OB05G20900, OB12G22390, OB06G14820, OB11G27710, OB07G21200, OB06G35200, OB12G23470, OB03G19510, OB11G13300, OB06G21290, OB11G19220, OB04G26650, OB05G33030, OB03G15820, OB04G16420, OB01G30000, OB07G13280, EPlOBRG00000000743, OB05G23380, OB10G19590, OB07G15760, OB06G24720, OB03G10070, OB05G32230, OB04G14720,
OB02G13030, OB01G33630, OB03G42130, OB07G11960, OB05G11930, OB12G14260, OB01G25450, OB08G11400, OB05G16480, OB03G36940, OB03G47800, OB01G47140, OB04G15980, OB02G35440, OB02G31740, OB06G14970, OB05G28660, OB03G36570, OB01G54300, OB03G27590, OB05G33710, OB0140G10020, OB02G11050, OB04G32250, OB10G10870,
OB01G25070, OB06G35490, OB09G16390, OB02G18670, OB02G16920, OB01G12590, OB02G40380, OB01G16210, OB01G16840, OB03G48080, OB01G52160, OB07G16160, OB08G11650, OB06G11080, OB07G15560, OB09G20060, OB05G25130, OB09G20860, OB04G33180, OB06G33850, OB11G21120, OB05G16030, OB06G21680, OB12G22470, OB12G26210,
OB01G47630, OB01G32890, OB03G26160, OB07G18950, OB05G21610, OB11G13070, OB01G20150, OB02G33730, OB04G26690, OB03G16260, OB01G31330, OB01G47020, OB04G23590, OB01G20830, OB01G27360, OB01G33800, OB01G53640, OB05G32590, OB10G22150, OB01G11490, OB03G12300, OB06G10410, OB07G17560, OB02G17950, OB02G43230,
OB01G12460, OB07G19010, OB03G27530, OB06G30200, OB07G11590, OB02G42260, OB01G15580, OB05G22500, OB02G27270, OB03G48170, OB10G10780, OB04G33390, OB01G27680, OB12G12320, OB04G36380, OB11G22060, OB06G12740, OB03G28030, OB11G12120, OB12G11330, OB06G11550, OB01G54420, OB06G12650, EPlOBRG00000001978, OB02G19410,
OB02G18030, OB03G30740, OB03G41750, OB03G37330, OB09G10290, OB06G23440, OB03G17490, OB10G16090, OB04G14210, OB02G28170, OB03G45340, OB07G17950, OB12G25370, OB01G12410, OB05G15570, OB08G24320, OB12G26000, OB04G15320, OB12G11320, OB05G14600, OB02G40780, OB06G10470, OB03G38830, OB08G26160, OB06G20940,
OB05G26890, OB03G40680, OB05G12880, OB07G32580, OB07G20100, OB01G27800, OB09G18980, OB01G10280, OB04G30460, OB01G37710, OB04G36350, OB06G17690, OB04G18870, OB01G51870, OB07G32230, OB07G27960, OB01G35840, OB05G26860, OB06G12730, OB02G21260, OB05G16360, OB05G25270, OB02G44840, OB07G26610, OB04G35080,
OB03G35620, OB10G14950, OB05G33110, OB11G24950, OB11G12400, OB03G14160, OB03G26940, OB03G13740, OB01G26990, OB01G11780, OB09G10050, OB11G18210, OB11G11860, OB07G13900, OB12G26140, OB06G15060, OB12G13240, OB06G16400, OB01G13790, OB10G23500, OB03G46200, OB03G34750, OB01G41970, OB04G17520, OB02G38460,
OB03G24240, OB12G21110, OB02G25540, OB01G49890, OB02G28460, OB06G35520, OB07G18640, OB03G42230, OB10G23030, OB08G11140, OB07G26700, OB11G23110, OB12G23090, OB05G10830, OB10G15950, OB08G26850, OB05G31030, OB07G23020, OB01G54080, OB02G42910, OB07G31440, OB07G19770, OB07G13670, OB02G28470, OB09G11940,
OB06G18720, OB08G13110, OB06G16800, OB11G20330, OB03G23080, OB01G14010, OB07G13010, OB08G27870, OB10G19090, OB11G14260, OB02G10500, OB03G35200, OB02G32860, OB08G12920, OB04G34010, OB01G43610, OB11G25170, OB02G10960, OB02G11760, OB08G24280, OB07G32820, OB03G38460, OB10G15250, OB01G45580, OB04G14760,
OB12G17110, OB01G10880, OB0046G10060, OB04G18750, OB02G28060, OB04G35110, OB08G18290, OB04G33910, OB03G15240, OB01G20740, OB01G39280, OB07G28120, OB06G13100, OB11G16860, OB07G19960, OB01G53240, OB03G44350, OB06G22350, OB01G15240, OB02G21730, OB11G14890, OB02G31020, OB05G29890, OB11G12230, OB0123G10010,
OB02G29560, OB05G32440, OB10G20550, OB09G20090, OB05G16410, OB04G32820, OB05G21830, OB0134G10020, OB0123G10040, OB02G42760, OB06G11700, OB12G10650, OB05G15060, OB12G15430, OB01G36720, OB06G32450, OB09G18670, OB08G11990, OB06G12300, OB01G47710, OB07G29360, OB02G13990, OB05G10640, OB06G13910, OB05G18430,
OB04G30420, OB02G23170, OB01G15090, OB08G30070, OB06G15940, OB06G26390, OB12G24080, OB02G19340, OB12G11390, OB01G11480, OB03G41680, OB02G27990, OB07G28740, OB07G28560, OB09G15090, OB06G34310, OB07G17260, OB02G43450, OB07G21500, OB06G13090, OB02G42720, OB04G24870, OB01G41480, OB07G11990, OB04G18930,
OB03G30970, OB08G15640, OB01G48350, OB03G12030, OB07G28910, OB09G23020, OB02G36500, OB12G22240, OB07G27400, OB01G18720, OB07G26400, OB11G24230, OB02G43280, OB05G23600, OB01G14060, OB08G30210, OB06G21970, EPlOBRG00000000494, OB09G19690, OB11G27800, OB02G42420, OB03G46900, OB02G17500, OB01G20500, OB01G21490,
OB01G28750, OB05G23820, OB05G17890, OB05G33880, OB01G13750, OB02G25290, OB01G28260, OB09G21770, OB01G34590, OB07G18700, OB04G28280, OB12G19020, OB08G23260, OB10G25370, OB10G11830, OB01G15260, OB06G20540, OB05G27990, OB07G28380, OB02G16640, OB01G18260, OB06G31830, OB02G34320, OB02G42040, OB09G17080,
OB08G26810, OB03G40390, OB05G15270, OB07G27780, OB08G19270, OB0164G10010, OB05G28810, OB03G14020, OB11G25780, OB12G10960, OB10G18510, OB04G33740, OB07G29100, OB02G18220, OB02G20900, OB01G19630, OB05G31020, OB02G31880, OB06G35460, OB02G42950, OB10G23730, OB01G11700, OB11G25810, OB08G28870, OB01G28450,
OB03G45760, OB07G21620, OB01G54210, OB07G18980, OB09G21570, OB07G20110, OB06G35330, OB04G22810, OB02G33160, OB01G10800, OB09G13810, OB08G10220, OB02G19870, OB06G20020, OB07G30360, OB07G32200, OB04G21800, OB05G15580, OB04G29260, EFTS, OB02G31630, OB08G23320, OB02G12140, OB05G14820, OB08G22550,
OB06G10750, OB06G12910, OB01G54660, OB02G28680, OB10G15240, OB08G30810, OB11G21760, OB10G14200, OB03G38430, OB12G16620, OB08G14130, OB10G26460, OB02G30530, OB05G32470, OB01G20370, OB06G11750, EPlOBRG00000002011, OB07G16880, OB06G33320, OB12G11290, OB03G26810, OB01G18050, OB11G25870, OB06G15980, OB09G24100,
OB01G54090, OB04G11950, OB01G18500, OB05G14280, EPlOBRG00000001257, OB07G12270, OB02G16420, OB08G25360, OB01G39000, OB11G23880, OB05G11900, OB01G26180, OB02G24780, OB10G21050, OB0099G10020, OB06G19210, OB06G30260, OB04G34750, OB03G18240, OB02G15620, OB01G32690, OB09G15930, OB04G28330, OB04G25430, OB05G12320,
EPlOBRG00000000866, OB07G27080, OB03G17090, OB05G14990, OB02G25890, OB08G29000, OB12G26610, OB08G14540, OB07G10840, OB03G40140, OB03G41540, OB01G30400, OB02G13790, OB01G40780, OB0037G10220, OB06G16220, OB01G19650, OB11G23570, OB0046G10030, OB02G11400, OB03G36290, OB05G33480, OB08G30470, OB03G24080, OB01G50040,
OB02G15840, OB03G18650, OB02G14490, OB05G31460, OB10G22720, OB03G19930, OB04G37020, OB01G48220, OB08G13080, OB03G36220, OB03G34320, OB08G16530, OB12G10400, OB03G48180, OB04G34210, OB02G18520, OB0039G10040, OB03G28150, OB09G20200, OB06G13770, OB02G44440, OB03G16110, OB07G24230, OB09G18290, OB09G15260,
OB07G21610, OB05G32350, OB03G30220, OB05G24080, OB0194G10010, OB09G17910, OB12G25450, OB09G24810, OB02G16840, OB07G22850, OB03G45970, OB04G14450, OB03G46430, OB01G12710, OB04G13540, OB11G27790, OB08G23840, OB04G37240, OB01G12610, OB11G24600, OB05G23760, OB08G29580, OB08G29390, OB09G16680, OB08G18500,
OB02G23570, OB03G27650, OB01G11320, OB06G33710, OB0046G10020, OB03G42760, OB03G38770, OB01G49240, OB01G31690, OB10G25890, OB08G18020, OB06G14170, OB02G42660, OB03G37860, OB10G21970, OB10G12350, OB01G36950, OB05G35730, OB11G16190, OB08G28930, OB08G14370, OB03G23800, OB06G14700, OB05G11800, OB12G25000,
OB09G15690, OB01G15910, OB12G25910, OB07G32500, OB08G16660, OB01G33710, OB01G22760, OB12G26470, OB08G19810, OB03G37060, OB02G16650, OB02G14530, OB01G44900, OB05G21870, OB03G34160, OB01G37480, OB04G35820, OB04G29610, OB07G11600, OB07G11210, OB07G27140, OB02G21780, OB03G37190, OB04G12910, OB02G40230,
OB08G17730, OB0057G10030, OB01G26380, OB05G28220, OB09G12020, OB02G10440, OB12G21620, OB06G10070, OB12G22530, OB07G10170, OB12G14900, OB11G19080, OB09G15000, OB09G19150, OB02G42850, OB11G15980, OB07G28610, OB03G41140, OB11G24070, OB10G23130, OB03G31690, OB01G34990, OB03G31190, OB06G13330, OB01G16280,
OB12G13860, OB12G17430, OB0044G10180, OB05G22150, OB03G17040, OB02G22450, OB06G31010, OB09G13650, OB05G12360, OB02G14540, OB06G19140, OB01G49430, OB11G21930, OB01G12600, OB10G16260, OB08G17400, OB08G23860, OB03G17390, OB12G12170, OB09G17060, OB10G10110, OB08G30580, OB03G46150, OB02G40840, OB07G29220,
OB06G35790, OB03G42030, OB01G12630, OB02G44860, OB08G29110, OB04G34680, EPlOBRG00000000912, OB01G23410, OB05G24340, OB09G18520, OB01G34410, OB05G15150, OB06G27130, OB04G37550, OB01G16510, OB09G15530, OB11G12310, OB02G18570, OB06G18660, OB04G32370, OB08G28990, OB02G26210, OB03G14690, OB03G11120, OB08G21590,
OB03G39270, OB03G30900, OB12G14380, OB05G31530, OB03G36560, OB06G27950, OB02G13850, OB10G12290, OB02G15080, OB03G20740, OB06G14490, OB12G26160, OB03G12270, OB05G19950, OB07G16580, OB10G18740, OB06G24960, OB01G13670, OB03G17030, OB01G33820, OB02G19020, OB12G15790, OB05G20020, OB09G21060, OB03G17340,
OB01G10360, OB03G41350, OB04G10780, OB04G37880, OB0068G10040, OB01G22100, OB04G10190, OB01G52080, OB03G41900, OB01G19290, OB12G21500, OB04G37560, OB11G13030, OB10G11470, OB06G34960, OB12G14390, OB01G31630, OB06G20110, OB07G26840, OB10G14020, OB04G15480, OB02G23810, OB05G11280, OB10G26060, OB09G18260,
OB11G13280, OB07G26760, OB03G28440, OB06G11060, OB03G28510, OB11G24890, OB04G23410, OB0055G10060, OB12G11410, OB10G17630, OB04G17280, OB06G21340, OB10G17090, OB01G49130, OB01G36760, OB12G18180, OB08G25140, OB08G30500, OB09G11450, OB03G29530, OB04G31360, OB03G34260, OB02G15070, OB10G11990, OB09G14990,
OB12G26120, OB04G35630, OB06G12340, OB12G21830, OB05G10940, OB05G35080, OB06G11780, OB0123G10050, OB09G19680, OB03G31560, OB02G19940, OB10G22890, OB05G33950, OB09G16300, OB01G10110, OB12G23580, OB10G26470, OB11G20730, EPlOBRG00000001031, OB11G16670, OB05G31520, OB02G12440, OB06G32200, OB06G19260, OB10G26230,
OB02G24580, OB10G20510, OB02G41320, OB01G46700, OB07G29880, OB12G15390, OB04G26130, OB04G37190, OB09G17150, OB02G38560, OB07G26040, OB08G27810, OB04G20140, OB03G36240, OB11G16280, OB06G10430, OB12G13660, OB0123G10020, OB02G31840, OB02G11890, OB01G20920, OB01G28920, OB07G20800, OB04G27750, EPlOBRG00000000024,
OB03G29590, OB01G28600, OB05G18250, OB06G29510, OB02G12550, OB05G20660, OB03G48460, OB07G28110, OB01G38850, OB08G15590, OB03G30460, OB07G20630, OB01G39980, OB10G25210, OB01G31130, OB05G31880, OB12G16560, OB10G19990, OB11G13480, OB03G30340, OB0037G10200, EPlOBRG00000001642, OB04G27540, OB04G32410, EPlOBRG00000001023,
OB05G23470, OB04G16530, OB01G24030, OB06G15780, OB01G51150, OB05G16760, OB02G13010, OB11G26200, OB06G12780, OB05G16560, OB02G12110, OB08G14800, OB07G16650, OB10G17670, OB06G18780, OB03G14500, OB03G35890, OB08G17190, OB02G13940, OB02G21060, OB03G15100, OB10G18500, OB05G25210, OB02G21270, OB09G15570,
EPlOBRG00000000371, OB12G26340, OB01G14360, OB07G10910, OB01G28800, OB01G40660, OB01G11340, OB03G36990, OB10G18010, OB02G11530, OB01G46200, OB06G25550, OB08G29270, OB04G15600, OB0071G10150, OB04G15070, OB08G16410, OB02G19830, OB10G22140, OB06G21300, OB06G33660, OB01G27470, OB03G26650, OB07G17850, OB02G16240,
OB10G19780, OB12G24150, OB11G17710, OB02G30280, OB05G13810, OB10G13520, OB05G23000, OB07G20580, OB03G42940, OB10G12400, OB06G31150, OB03G43560, OB03G36190, OB01G35080, OB07G24500, OB11G24100, OB03G18610, OB02G40170, OB04G32330, OB08G10180, OB05G33670, OB04G14250, OB10G18120, OB01G41590, OB06G25640,
OB03G48700, OB06G10330, OB01G19050, OB01G21120, OB04G35410, OB12G22920, OB11G26960, OB04G13970, OB10G13930, OB02G29930, OB09G22060, OB11G12870, OB05G34540, OB01G41540, OB03G44300, OB07G23070, OB10G21440, OB01G17530, OB05G10410, OB04G22420, OB01G10040, OB01G41400, OB06G34980, OB03G36830, OB01G14880,
EPlOBRG00000001576, OB02G18020, OB02G45240, OB03G18640, OB07G16630, OB04G15330, OB08G27820, OB09G15460, OB10G22470, OB01G48830, OB08G13770, OB10G12530, OB01G39940, OB03G41950, OB08G14790, OB03G24640, OB11G23210, OB0049G10040, OB02G16140, OB07G24220, OB04G32700, OB07G11380, OB03G23930, OB05G12140, OB04G16270,
OB08G10700, OB01G48670, OB10G16070, OB06G16710, OB01G44810, OB10G22170, OB06G14040, OB10G24840, OB02G44770, OB08G26860, OB01G31780, OB01G32250, OB08G15070, OB10G10420, OB12G23130, OB06G24930, OB04G36830, OB02G43410, OB12G22400, OB09G18450, OB04G16620, OB01G21180, OB01G54520, OB09G17240, OB03G29680,
OB05G28530, OB10G13450, OB05G12540, OB0258G10010, OB04G32000, OB09G26650, OB06G20040, OB05G34810, OB12G14460, OB07G14010, OB08G10280, OB05G15720, OB01G19360, OB02G37940, OB0162G10010, OB05G15330, OB08G12090, OB01G51590, OB09G23780, OB04G36890, OB12G21860, OB07G12740, OB05G10970, OB04G10020, OB12G19730,
OB05G11120, OB05G28250, OB06G11270, OB06G24210, OB01G18680, OB05G18420, OB04G28670, OB01G34170, OB04G17360, OB10G11730, OB03G42560, OB05G33980, OB07G31720, OB03G31930, OB03G24510, OB01G32960, OB06G10210, OB04G25380, OB09G19710, OB01G29600, OB05G15040, OB04G11190, OB10G14720, OB07G13700, OB02G11580,
OB07G19280, OB12G13960, OB05G21800, OB01G24150, OB03G44790, OB12G23960, OB0038G10050, OB01G40390, OB12G25360, OB11G27510, OB06G31290, OB04G35230, OB06G29720, OB04G12190, OB06G30330, OB01G54060, OB09G23480, OB06G13320, OB10G25110, OB09G21050, OB09G15670, OB10G14870, OB01G47870, OB0111G10020, OB06G24090,
OB10G20720, OB06G24260, OB01G36750, OB11G15480, OB0171G10020, OB12G26100, OB07G10200, OB05G12450, OB08G21500, OB01G45840, OB07G17530, OB02G20090, EPlOBRG00000000487, EPlOBRG00000001248, OB01G34810, EPlOBRG00000001195, OB01G20280, OB08G19870, OB06G30730, OB07G22930, OB03G14520, OB03G29360, OB12G26020, OB01G20130, OB12G13250,
OB02G21050, OB02G44730, OB0332G10010, OB05G25350, OB02G15290, OB07G27770, OB04G29950, OB12G18770, OB11G26950, OB12G19610, OB11G23390, OB02G41470, OB01G53710, OB07G14750, OB05G23370, OB03G10640, OB02G19400, OB12G13310, OB12G10190, OB02G26630, OB01G36660, OB11G21880, OB11G17950, OB07G12250, OB09G10390,
OB05G13210, OB01G10930, OB08G19530, OB07G23000, OB_Ba0011H08.30, OB08G13890, OB08G21850, OB04G34760, OB10G22590, OB02G38290, OB0048G10080, OB05G13070, OB02G41490, OB04G14890, OB04G25950, OB03G35660, OB03G19060, OB05G34180, OB11G11480, OB07G20980, OB07G13920, OB01G40140, OB12G10680, OB02G10120, OB01G21220,
OB04G11290, OB02G20840, OB06G25030, OB07G25910, OB09G20490, OB05G33040, OB01G44650, OB06G28970, OB12G26030, OB10G15160, OB01G52750, OB07G22990, OB03G35280, EPlOBRG00000001688, OB01G15040, OB01G40490, OB06G26230, OB04G18350, EPlOBRG00000000198, OB06G10390, OB06G14390, OB05G35250, OB10G12110, OB09G18680, OB01G17500,
OB02G21550, EPlOBRG00000000591, OB05G22010, OB05G11470, OB09G21930, OB10G10750, OB0081G10010, OB07G25570, OB01G16810, OB07G27030, OB02G14720, OB02G42650, OB06G20670, OB03G40510, OB10G26590, OB10G10290, OB06G30300, OB01G34340, OB03G27580, OB09G15390, OB0171G10010, OB11G19970, OB07G27420, OB11G17180, OB02G11710,
OB09G24170, OB06G14880, OB01G42790, OB11G21660, OB03G37600, OB02G35490, OB02G10950, OB08G22710, OB06G15650, OB09G25790, OB12G10160, OB03G17970, OB06G13430, OB05G24060, OB11G26230, OB02G13290, OB07G30140, OB02G28870, OB01G10420, OB02G35010, OB08G30060, OB04G14610, OB02G20650, OB06G22120, OB03G23160,
OB03G48410, OB07G15980, OB06G15190, OB06G14810, OB08G10450, OB09G22330, OB09G17880, OB05G20580, OB05G26770, OB02G28550, OB02G17370, OB06G17970, OB02G42100, OB10G17290, OB05G18440, OB10G11660, OB05G10380, OB05G35590, OB0055G10010, OB07G22660, OB07G30640, OB09G24530, OB10G18100, OB03G30830, OB05G26540,
OB09G22660, OB05G34210, OB05G19400, OB04G33570, OB04G10770, OB02G32900, OB02G31700, OB01G43360, OB10G10700, OB05G13490, OB05G31580, OB06G18330, OB03G18630, OB03G10770, OB07G32690, OB06G32230, OB09G10030, OB03G15390, OB09G16150, OB05G18450, OB10G15990, OB03G30150, EPlOBRG00000001976, OB12G26500, OB04G24990,
OB03G34610, OB03G35400, OB03G18280, OB12G23560, OB08G19040, OB04G15390, OB05G13720, OB02G34270, OB03G46890, OB11G12850, OB01G37030, EPlOBRG00000002021, OB12G13200, OB06G31190, EPlOBRG00000000557, OB02G14820, OB02G33230, OB03G11640, OB03G28990, OB08G15330, OB01G22150, OB01G18610, OB10G22460, OB01G51230, OB01G14830,
OB01G50380, OB02G22190, OB05G12520, OB10G21630, OB11G25950, OB10G20750, OB08G21210, OB03G23410, OB10G11400, OB07G16540, OB08G30910, OB10G15690, EPlOBRG00000001735, OB11G21830, OB08G19660, OB07G12920, OB02G44720, OB03G23660, OB03G16240, OB03G35170, OB06G28720, OB10G20320, OB12G21320, OB04G37350, OB10G25090,
OB04G20080, OB06G16480, OB07G31400, OB03G40150, OB10G16520, OB11G10810, OB03G42260, OB05G34440, OB06G13130, OB08G16180, OB01G26260, OB07G23910, OB02G19610, OB11G24980, OB06G17430, OB12G12630, OB06G18880, OB01G30380, OB06G28150, OB02G18560, OB07G15260, OB05G11480, OB04G19370, OB04G20370, OB04G32210,
OB05G12720, OB11G25370, OB11G14000, OB04G17470, OB10G20930
